Gut microbiome atlas model msp_1851: Nicotinate and nicotinamide metabolism
Organism: unclassified Blautia (metagenomic species pangenome msp_1851)
14 reactions.
The model file names no subsystems; reactions are grouped by the subsystem or pathway that their identifiers have in BiGG, VMH, KEGG or MetaCyc, so a group may be only a fragment of its pathway.

1. ATP:NAD+ 2'-phosphotransferase, EC 2.7.1.23
   ATP + NAD => NADP + ADP  (cytosol)

2. ATP:nicotinamide-nucleotide adenylyltransferase, EC 2.7.7.1, 2.7.7.18
   ATP + Nicotinamide ribonucleotide <=> NAD + PPi  (cytosol)

3. nicotinate:NADP+ 6-oxidoreductase (hydroxylating), EC 1.17.1.5
   NADPH + H+ + 6-Hydroxynicotinate => H2O + NADP + Niacin  (cytosol)

4. Nicotinate D-ribonucleotide:pyrophosphate phosphoribosyltransferase, EC 2.4.2.11
   PPi + Nicotinate ribonucleotide <=> H+ + PRPP + Niacin  (cytosol)

5. Nicotinate-nucleotide:pyrophosphate phosphoribosyltransferase, EC 2.4.2.19
   CO2 + PPi + Nicotinate ribonucleotide <=> 2 H+ + PRPP + Quinolinate  (cytosol)

6. Nicotinate D-ribonucleoside:orthophosphate ribosyltransferase, EC 2.4.2.1
   Phosphate + Nicotinate D-ribonucleoside <=> Niacin + Ribose 1-phosphate  (cytosol)

7. N-Ribosylnicotinamide:orthophosphate ribosyltransferase, EC 2.4.2.1
   Phosphate + N-Ribosylnicotinamide <=> Nicotinamide + Ribose 1-phosphate  (cytosol)

8. Nicotinamide amidohydrolase, EC 3.5.1.19
   H2O + Nicotinamide => NH3 + Niacin  (cytosol)

9. Nicotinamide-D-ribonucleotide amidohydrolase, EC 3.5.1.42
   H2O + Nicotinamide ribonucleotide => NH3 + Nicotinate ribonucleotide  (cytosol)

10. ATP:nicotinamide-nucleotide adenylyltransferase, EC 2.7.7.1, 2.7.7.18
   ATP + Nicotinate ribonucleotide <=> PPi + Deamido-NAD  (cytosol)

11. Deamido-NAD+:L-glutamine amido-ligase (AMP-forming), EC 6.3.5.1
   H2O + ATP + L-Glutamine + Deamido-NAD => NAD + PPi + AMP + L-Glutamate  (cytosol)

12. Nicotinate D-ribonucleotide phosphohydrolase, EC 3.1.3.5
   H2O + Nicotinate ribonucleotide => Phosphate + H+ + Nicotinate D-ribonucleoside  (cytosol)

13. Nicotinamide ribonucleotide phosphohydrolase, EC 3.1.3.5
   H2O + Nicotinamide ribonucleotide => Phosphate + H+ + N-Ribosylnicotinamide  (cytosol)

14. quinolinate synthase, EC 2.5.1.72
   Glycerone-phosphate + Iminoaspartate => 2 H2O + Phosphate + H+ + Quinolinate  (cytosol)